# Kaposi sarcoma-associated herpesvirus infection - Gorilla gorilla gorilla (western lowland gorilla)
KEGG pathway ggo05167
Organism: Gorilla gorilla gorilla (western lowland gorilla) (Eukaryotes > Animals > Mammals > Primates)
Projected from a reference pathway through KEGG orthologs, so not all of it need apply to this organism.
Class: Human Diseases > Infectious disease: viral

## Interactions and regulation (reference wiring, genes placed by orthology)
Key: -> activation, -| inhibition, => induced expression, =| repressed expression, --- binding, -+- dissociation, ..> indirect effect, -/- lost interaction, ... state change.
TLR3 -> TICAM1
TICAM1 -> TRAF3
TRAF3 -> the complex of TBK1 + IKBKE
the complex of TBK1 + IKBKE -> IRF7; IRF3 (phosphorylation)
IRF7 -> IRF7; the complex of IRF7 + IRF3 (indirect effect)
IRF7 => IFNA21 group (IFNA21, IFNA6, IFNA2, IFNA8, 101138981 [IFNA], 101139336 [IFNA], 101139713 [IFNA], 101140412 [IFNA], 101141543 [IFNA], 101142673 [IFNA], 115935827 [IFNA], 115935828 [IFNA], 115935829 [IFNA], 115935831 [IFNA], 115935832 [IFNA], 115935833 [IFNA], 115935834 [IFNA], 134756937 [IFNA])
the complex of IRF7 + IRF3 -> CREBBP/EP300
CREBBP/EP300 => IFNB1
IRF3 -> IRF3 (indirect effect)
IRF3 -> CREBBP/EP300
IFNB1 group (IFNB1, IFNA21, IFNA6, IFNA2, IFNA8, 101138981 [IFNA], 101139336 [IFNA], 101139713 [IFNA], 101140412 [IFNA], 101141543 [IFNA], 101142673 [IFNA], 115935827 [IFNA], 115935828 [IFNA], 115935829 [IFNA], 115935831 [IFNA], 115935832 [IFNA], 115935833 [IFNA], 115935834 [IFNA], 134756937 [IFNA]) -> IFNAR1/IFNAR2
IFNAR1/IFNAR2 -> JAK1; TYK2
JAK1 -> the complex of STAT2 + STAT1
the complex of STAT2 + STAT1 --- IRF9
IRF9 => IRF7; EIF2AK2
TYK2 -> the complex of STAT2 + STAT1
FAS -> FADD
FADD -> CASP8
CASP8 -> BID
BID -> BAX; BAK1
BAK1 -> CYCS group (CYCS, 101126237 [CYC], 101129170 [CYC], 101146129 [CYC], 101152462 [CYC], 109023149 [CYC], 109025909 [CYC], 109027916 [CYC], 115932158 [CYC], 115933428 [CYC], 129524120 [CYC], 129526136 [CYC], 129526436 [CYC], 129527250 [CYC]) (indirect effect)
CYCS group -> BAX (indirect effect)
CYCS group -> CASP9
CASP9 -> CASP3
MAPK12 group (MAPK12, MAPK11, MAPK13, MAPK14) --- MAP2K6; MAPKAPK2
MAPKAPK2 -| ZFP36 (phosphorylation)
ZFP36 -> IL6; CSF2 (indirect effect)
MAP2K6 --- MAPKAPK2
MAPK12 group -> MAPKAPK2 (phosphorylation)
TNFRSF1A -> TRADD
TRADD -> TRAF2
TRAF2 -> CHUK group (CHUK, IKBKB, IKBKG, 115932121 [IKBKG])
CHUK group phosphorylates NFKBIA
NFKB1/RELA -+- NFKBIA
the complex of ATG14 + PIK3C3 + BECN1/BECN2 -> MAP1LC3C group (MAP1LC3C, MAP1LC3A, MAP1LC3B, 101133681 [MAP1LC], 101150406 [MAP1LC], 109023730 [MAP1LC])
ATG3 -> MAP1LC3C group
TP53 => CDKN1A
CDKN1A -| CDK4/CDK6
CDK4/CDK6 phosphorylates RB1
RB1 -+- E2F1/E2F2/E2F3
GNB1 group (GNB1, GNB2, GNB3, GNB4, GNB5, GNG2, GNG3, GNG4, GNG5, GNG5B, GNG7, GNG8, GNG10, GNG11, GNG14, GNG12, GNG13, GNGT1, GNGT2, 109027862 [GNG5], 115936218 [GNG5], 109023336 [GNG10], 109028453 [GNG10]) -> PIK3CG/PIK3R6/PIK3R5; HRAS/KRAS/NRAS
HRAS/KRAS/NRAS -> RAF1
RAF1 -> MAP2K1/MAP2K2 (phosphorylation)
MAP2K1/MAP2K2 -> MAPK3/MAPK1 (phosphorylation)
MAPK3/MAPK1 -> HIF1A; FOS/JUN (phosphorylation)
HIF1A => VEGFA; CXCL1/CXCL3/101134092 [CXCL1_2_3]; FGF2
FOS/JUN => PDGFB; VEGFA; ANGPT2; CXCL1/CXCL3/101134092 [CXCL1_2_3]; FGF2
PIK3CG/PIK3R6/PIK3R5 -> PREX1 (indirect effect)
PREX1 -> RAC1
RAC1 -> MAPK8/MAPK10/MAPK9 (indirect effect)
MAPK8/MAPK10/MAPK9 -> NFKB1/RELA
NFKB1/RELA => IL6; CXCL8; CXCL1/CXCL3/101134092 [CXCL1_2_3]; FGF2
SYK -> HRAS/KRAS/NRAS; PIK3CA group (PIK3CA, PIK3CD, PIK3CB, PIK3R3, PIK3R1, PIK3R2); PLCG2
PIK3CA group -> Phosphatidylinositol-3,4,5-trisphosphate
Phosphatidylinositol-3,4,5-trisphosphate -> AKT2/AKT3/AKT1
AKT2/AKT3/AKT1 -> MTOR (indirect effect)
AKT2/AKT3/AKT1 -> CHUK group (phosphorylation)
NFKBIA -+- NFKB1/RELA
PLCG2 -> D-myo-Inositol 1,4,5-trisphosphate; Diacylglycerol
D-myo-Inositol 1,4,5-trisphosphate -> ITPR1/ITPR2/ITPR3
ITPR1/ITPR2/ITPR3 -> Calcium cation
Calcium cation -> CALM2 group (CALM2, CALML4, CALM1, CALML5, CALML3, CALM3, CALML6, 101140627 [CALM])
CALM2 group --- PPP3CB group (PPP3CB, PPP3CA, PPP3CC, PPP3R2, PPP3R1)
PPP3CB group -> NFATC1 group (NFATC1, NFATC2, NFATC3, NFATC4) (dephosphorylation)
NFATC1 group => RCAN1; CXCL1/CXCL3/101134092 [CXCL1_2_3]; FGF2
PLCG1 -> D-myo-Inositol 1,4,5-trisphosphate; Diacylglycerol
MAP2K4/MAP2K7/101154090 [MAP2K4] -> MAPK8/MAPK10/MAPK9
MAPK8/MAPK10/MAPK9 -> FOS/JUN (phosphorylation)
IL6ST -> JAK2
JAK2 -> STAT3
GSK3B -| CTNNB1 (phosphorylation)
CTNNB1 -> TCF7 group (TCF7, TCF7L1, TCF7L2, LEF1)
TCF7 group => JUN; CREB1; CCND1/101144860 [CCND1]; MYC

## Genes
PIK3C3 (101152991): phosphatidylinositol 3-kinase catalytic subunit type 3 [K00914; EC 2.7.1.137]
PIK3CA (101143811): phosphatidylinositol 4,5-bisphosphate 3-kinase catalytic subunit alpha isoform [K00922; EC 2.7.1.153]
PIK3CD (101146434): phosphatidylinositol 4,5-bisphosphate 3-kinase catalytic subunit delta isoform isoform X1 [K00922; EC 2.7.1.153]
PIK3CB (101152123): phosphatidylinositol 4,5-bisphosphate 3-kinase catalytic subunit beta isoform [K00922; EC 2.7.1.153]
PLCG1 (101135199): 1-phosphatidylinositol 4,5-bisphosphate phosphodiesterase gamma-1 isoform X1 [K01116; EC 3.1.4.11]
CDK4 (101147065): cyclin-dependent kinase 4 [K02089; EC 2.7.11.22]
CDK6 (109023121): cyclin-dependent kinase 6 [K02091; EC 2.7.11.22]
CTNNB1 (101138779): catenin beta-1 isoform X1 [K02105]
BAX (101152769): apoptosis regulator BAX isoform X3 [K02159]
CALM2 (101139013): calmodulin-2 isoform X1 [K02183]
CALML4 (101139397): calmodulin-like protein 4 isoform X1 [K02183]
101140627: calmodulin-2-like [K02183]
CALM1 (101149474): calmodulin-1 [K02183]
CALML5 (101151113): calmodulin-like protein 5 [K02183]
CALML3 (101151475): calmodulin-like protein 3 [K02183]
CALM3 (129528583): calmodulin-3 [K02183]
CALML6 (129532589): calmodulin-like protein 6 isoform X1 [K02183]
CASP3 (101126742): caspase-3 isoform X1 [K02187; EC 3.4.22.56]
FADD (101134274): FAS-associated death domain protein [K02373]
NFKB1 (101153465): nuclear factor NF-kappa-B p105 subunit isoform X1 [K02580]
TCF7 (101149731): transcription factor 7 isoform X1 [K02620]
PIK3R3 (101129336): phosphatidylinositol 3-kinase regulatory subunit gamma isoform X1 [K02649]
PIK3R1 (101130978): phosphatidylinositol 3-kinase regulatory subunit alpha isoform X2 [K02649]
PIK3R2 (101135298): phosphatidylinositol 3-kinase regulatory subunit beta [K02649]
HRAS (101136425): GTPase HRas isoform X1 [K02833]
UBA52 (101137109): ubiquitin-60S ribosomal protein L40 isoform X2 [K02927]
101146667: LOW QUALITY PROTEIN: ubiquitin-like [K02927]
101134687: ubiquitin-ribosomal protein eS31 fusion protein-like [K02977]
RPS27A (101136689): ubiquitin-40S ribosomal protein S27a [K02977]
109023584: ubiquitin-ribosomal protein eS31 fusion protein-like [K02977]
109027020: ubiquitin-ribosomal protein eS31 fusion protein-like [K02977]
GSK3B (101125534): glycogen synthase kinase-3 beta isoform X1 [K03083; EC 2.7.11.26]
TNFRSF1A (101149216): tumor necrosis factor receptor superfamily member 1A [K03158]
TRADD (101146975): tumor necrosis factor receptor type 1-associated DEATH domain protein isoform X1 [K03171]
TRAF2 (101144745): TNF receptor-associated factor 2 isoform X1 [K03173; EC 2.3.2.27]
TRAF3 (101136595): TNF receptor-associated factor 3 [K03174]
C3 (101139062): complement C3 [K03990]
CCR1 (101150910): C-C chemokine receptor type 1 [K04176]
CCR3 (101151267): C-C chemokine receptor type 3 isoform X3 [K04178]
CCR4 (101124679): C-C chemokine receptor type 4 [K04179]
CCR5 (101153198): C-C chemokine receptor type 5 [K04180]
CCR8 (101127090): C-C chemokine receptor type 8 isoform X1 [K04183]
GNG14 (101139427): LOW QUALITY PROTEIN: putative guanine nucleotide-binding protein G(I)/G(S)/G(O) subunit gamma-14 [K04347]
GNG12 (101147632): guanine nucleotide-binding protein G(I)/G(S)/G(O) subunit gamma-12 [K04347]
PPP3CB (101132713): serine/threonine-protein phosphatase 2B catalytic subunit beta isoform isoform X1 [K04348; EC 3.1.3.16]
PPP3CA (101144930): serine/threonine-protein phosphatase 2B catalytic subunit alpha isoform isoform X1 [K04348; EC 3.1.3.16]
PPP3CC (101146305): serine/threonine-protein phosphatase 2B catalytic subunit gamma isoform isoform X1 [K04348; EC 3.1.3.16]
RAF1 (101136454): RAF proto-oncogene serine/threonine-protein kinase isoform X3 [K04366; EC 2.7.11.1]
MAP2K1 (101132391): dual specificity mitogen-activated protein kinase kinase 1 isoform X1 [K04368; EC 2.7.12.2]
MAP2K2 (101126885): dual specificity mitogen-activated protein kinase kinase 2 [K04369; EC 2.7.12.2]
MAPK3 (101135988): LOW QUALITY PROTEIN: mitogen-activated protein kinase 3 [K04371; EC 2.7.11.24]
MAPK1 (101140164): mitogen-activated protein kinase 1 [K04371; EC 2.7.11.24]
MYC (101137026): myc proto-oncogene protein [K04377]
FOS (101127590): proto-oncogene c-Fos [K04379]
FAS (101152441): tumor necrosis factor receptor superfamily member 6 isoform X3 [K04390]
RAC1 (101135430): ras-related C3 botulinum toxin substrate 1 [K04392]
CASP8 (101138898): caspase-8 isoform X1 [K04398; EC 3.4.22.61]
CASP9 (101130414): caspase-9 isoform X1 [K04399; EC 3.4.22.62]
MAP2K4 (101143954): dual specificity mitogen-activated protein kinase kinase 4 isoform X1 [K04430; EC 2.7.12.2]
101154090: dual specificity mitogen-activated protein kinase kinase 4 [K04430; EC 2.7.12.2]
MAP2K7 (101124339): dual specificity mitogen-activated protein kinase kinase 7 isoform X4 [K04431; EC 2.7.12.2]
MAP2K6 (101142374): dual specificity mitogen-activated protein kinase kinase 6 [K04433; EC 2.7.12.2]
MAPK8 (101124033): mitogen-activated protein kinase 8 isoform X2 [K04440; EC 2.7.11.24]
MAPK10 (101133141): mitogen-activated protein kinase 10 isoform X1 [K04440; EC 2.7.11.24]
MAPK9 (101152026): mitogen-activated protein kinase 9 isoform X1 [K04440; EC 2.7.11.24]
MAPK12 (101134492): mitogen-activated protein kinase 12 isoform X1 [K04441; EC 2.7.11.24]
MAPK11 (101134843): mitogen-activated protein kinase 11 [K04441; EC 2.7.11.24]
MAPK13 (101148438): mitogen-activated protein kinase 13 isoform X3 [K04441; EC 2.7.11.24]
MAPK14 (101152640): mitogen-activated protein kinase 14 isoform X1 [K04441; EC 2.7.11.24]
MAPKAPK2 (101151250): MAP kinase-activated protein kinase 2 [K04443; EC 2.7.11.1]
NFATC1 (101147593): nuclear factor of activated T-cells, cytoplasmic 1 isoform X1 [K04446]
NFATC1 (115931411): nuclear factor of activated T-cells, cytoplasmic 1 isoform X1 [K04446]
JAK2 (101149427): tyrosine-protein kinase JAK2 isoform X1 [K04447; EC 2.7.10.2]
JUN (101145729): transcription factor AP-1 [K04448]
TP53 (101133524): cellular tumor antigen p53 isoform X3 [K04451]
AKT2 (101137723): RAC-beta serine/threonine-protein kinase isoform X1 [K04456; EC 2.7.11.1]
AKT3 (101138019): RAC-gamma serine/threonine-protein kinase [K04456; EC 2.7.11.1]
AKT1 (129526696): RAC-alpha serine/threonine-protein kinase [K04456; EC 2.7.11.1]
CHUK (101137405): inhibitor of nuclear factor kappa-B kinase subunit alpha isoform X1 [K04467; EC 2.7.11.10]
TCF7L1 (101151621): transcription factor 7-like 1 isoform X1 [K04490]
TCF7L2 (109025238): transcription factor 7-like 2 isoform X1 [K04491]
LEF1 (101140253): lymphoid enhancer-binding factor 1 isoform X2 [K04492]
CREBBP (101144808): CREB-binding protein isoform X1 [K04498; EC 2.3.1.48]
EP300 (101153383): histone acetyltransferase p300 isoform X2 [K04498; EC 2.3.1.48]
CCND1 (101130447): G1/S-specific cyclin-D1 [K04503]
101144860: G1/S-specific cyclin-D1 [K04503]
GNB1 (101154353): guanine nucleotide-binding protein G(I)/G(S)/G(T) subunit beta-1 [K04536]
GNB2 (101139939): guanine nucleotide-binding protein G(I)/G(S)/G(T) subunit beta-2 [K04537]
GNB4 (101146603): guanine nucleotide-binding protein subunit beta-4 [K04538]
GNB5 (101145049): guanine nucleotide-binding protein subunit beta-5 [K04539]
GNG3 (101153772): guanine nucleotide-binding protein G(I)/G(S)/G(O) subunit gamma-3 [K04540]
GNG4 (101141949): guanine nucleotide-binding protein G(I)/G(S)/G(O) subunit gamma-4 [K04541]
GNG5 (101138742): guanine nucleotide-binding protein G(I)/G(S)/G(O) subunit gamma-5 isoform X2 [K04542]
GNG5B (109024751): guanine nucleotide-binding protein G(I)/G(S)/G(O) subunit gamma-5 [K04542]
109027862: guanine nucleotide-binding protein G(I)/G(S)/G(O) subunit gamma-5 [K04542]
115936218: guanine nucleotide-binding protein G(I)/G(S)/G(O) subunit gamma-5 [K04542]
GNG7 (101140639): guanine nucleotide-binding protein G(I)/G(S)/G(O) subunit gamma-7 [K04543]
GNG8 (129528587): guanine nucleotide-binding protein G(I)/G(S)/G(O) subunit gamma-8 [K04544]
GNG10 (101148095): guanine nucleotide-binding protein G(I)/G(S)/G(O) subunit gamma-10 [K04545]
109023336: guanine nucleotide-binding protein G(I)/G(S)/G(O) subunit gamma-10 [K04545]
109028453: guanine nucleotide-binding protein G(I)/G(S)/G(O) subunit gamma-10 [K04545]
GNG11 (101139938): guanine nucleotide-binding protein G(I)/G(S)/G(O) subunit gamma-11 [K04546]
GNG13 (101133147): guanine nucleotide-binding protein G(I)/G(S)/G(O) subunit gamma-13 [K04547]
GNGT1 (101139212): guanine nucleotide-binding protein G(T) subunit gamma-T1 [K04548]
GNGT2 (101134560): guanine nucleotide-binding protein G(I)/G(S)/G(O) subunit gamma-T2 [K04549]
STAT3 (101135038): signal transducer and activator of transcription 3 isoform X1 [K04692]
IRF9 (101146951): interferon regulatory factor 9 isoform X4 [K04693]
BID (101142032): BH3-interacting domain death agonist [K04726]
NFKBIA (101128204): NF-kappa-B inhibitor alpha [K04734]
RELA (101150285): transcription factor p65 [K04735]
ITPR1 (101151145): inositol 1,4,5-trisphosphate receptor type 1 isoform X1 [K04958]
ITPR2 (101151502): inositol 1,4,5-trisphosphate receptor type 2 [K04959]
ITPR3 (101124725): inositol 1,4,5-trisphosphate receptor type 3 isoform X6 [K04960]
IL6ST (101153224): interleukin-6 receptor subunit beta isoform X1 [K05060]
IFNAR1 (101141158): interferon alpha/beta receptor 1 [K05130]
IFNAR2 (101140784): interferon alpha/beta receptor 2 isoform X1 [K05131]
IFNGR1 (101150227): interferon gamma receptor 1 isoform X1 [K05132]
TLR3 (101141488): toll-like receptor 3 precursor [K05401]
IL6 (101151687): interleukin-6 isoform X1 [K05405]
TBK1 (101138038): serine/threonine-protein kinase TBK1 isoform X1 [K05410; EC 2.7.11.10]
IRF3 (101144709): interferon regulatory factor 3 isoform X2 [K05411]
CD86 (101139275): T-lymphocyte activation antigen CD86 [K05413]
IFNA21 (101137870): interferon alpha-21 [K05414]
101138981: interferon alpha-17 [K05414]
101139336: interferon alpha-16 [K05414]
101139713: interferon alpha-14 [K05414]
101140412: interferon alpha-5 [K05414]
IFNA6 (101141176): interferon alpha-6 [K05414]
101141543: interferon alpha-1/13 [K05414]
IFNA2 (101141916): interferon alpha-2 [K05414]
IFNA8 (101142301): interferon alpha-8 [K05414]
101142673: interferon alpha-1/13 [K05414]
115935827: interferon alpha-4 [K05414]
115935828: interferon alpha-7 [K05414]
115935829: interferon alpha-4-like [K05414]
115935831: interferon alpha-16-like [K05414]
115935832: interferon alpha-7 [K05414]
115935833: interferon alpha-7 [K05414]
115935834: interferon alpha-7 [K05414]
134756937: interferon alpha [K05414]
IFNB1 (101137136): interferon beta [K05415]
CSF2 (101133274): granulocyte-macrophage colony-stimulating factor [K05427]
VEGFA (101131949): vascular endothelial growth factor [K05448]
ANGPT2 (101147615): angiopoietin-2 isoform X2 [K05466]
CXCL1 (101131798): growth-regulated alpha protein [K05505]
CXCL3 (101133388): C-X-C motif chemokine 3 [K05505]
101134092: C-X-C motif chemokine 2 [K05505]
SRC (101153251): proto-oncogene tyrosine-protein kinase Src [K05704; EC 2.7.10.2]
TICAM1 (101143359): TIR domain-containing adapter molecule 1 [K05842]
LYN (101145340): tyrosine-protein kinase Lyn isoform X1 [K05854; EC 2.7.10.2]
SYK (101138129): tyrosine-protein kinase SYK isoform X1 [K05855; EC 2.7.10.2]
PLCG2 (101133643): 1-phosphatidylinositol 4,5-bisphosphate phosphodiesterase gamma-2 [K05859; EC 3.1.4.11]
CREB1 (101144410): cyclic AMP-responsive element-binding protein 1 isoform X4 [K05870]
PPP3R2 (101144871): calcineurin subunit [K06268]
PPP3R1 (115933538): calcineurin subunit [K06268]
ICAM1 (101127502): intercellular adhesion molecule 1 precursor [K06490]
RB1 (101133237): retinoblastoma-associated protein isoform X1 [K06618]
E2F3 (101138211): transcription factor E2F3 isoform X3 [K06620]
CDKN1A (101126640): cyclin-dependent kinase inhibitor 1 isoform X1 [K06625]
101141279: MHC class I antigen [K06751]
101142134: MHC class I antigen [K06751]
101142998: MHC class I antigen [K06751]
101143108: MHC class I antigen [K06751]
MHC-G (101143843): HLA class I histocompatibility antigen, alpha chain G-like isoform X1 [K06751]
101143844: MHC class I antigen [K06751]
101144465: MHC class I antigen [K06751]
101153360: MHC class I antigen [K06751]
115930068: MHC class I antigen [K06751]
115934970: class I histocompatibility antigen, Gogo-A*0401 alpha chain isoform X1 [K06751]
MTOR (101138990): serine/threonine-protein kinase mTOR [K07203; EC 2.7.11.1]
IKBKB (101141659): inhibitor of nuclear factor kappa-B kinase subunit beta isoform X1 [K07209; EC 2.7.11.10]
IKBKG (101145841): NF-kappa-B essential modulator isoform X1 [K07210]
115932121: NF-kappa-B essential modulator-like [K07210]
IKBKE (101125384): inhibitor of nuclear factor kappa-B kinase subunit epsilon isoform X1 [K07211; EC 2.7.11.10]
GNB3 (101134530): guanine nucleotide-binding protein G(I)/G(S)/G(T) subunit beta-3 [K07825]
GNG2 (109025414): guanine nucleotide-binding protein G(I)/G(S)/G(O) subunit gamma-2 isoform X1 [K07826]
KRAS (101144039): GTPase KRas isoform X1 [K07827]
NRAS (101146562): GTPase NRas [K07828]
101144699: MHC class I-related protein [K07985]
HIF1A (101136350): hypoxia-inducible factor 1-alpha isoform X1 [K08268]
BECN1 (101130002): beclin-1 isoform X1 [K08334]
BECN2 (101131888): beclin-2 [K08334]
ATG3 (101149230): ubiquitin-like-conjugating enzyme ATG3 [K08343]
101126237: LOW QUALITY PROTEIN: cytochrome c 2-like [K08738]
101129170: cytochrome c-like [K08738]
CYCS (101135431): cytochrome c [K08738]
101146129: cytochrome c [K08738]
101152462: cytochrome c-like [K08738]
109023149: cytochrome c [K08738]
109025909: cytochrome c [K08738]
109027916: cytochrome c-like [K08738]
115932158: cytochrome c-like [K08738]
115933428: cytochrome c [K08738]
129524120: cytochrome c [K08738]
129526136: cytochrome c [K08738]
129526436: cytochrome c [K08738]
129527250: cytochrome c [K08738]
UBB (101144449): polyubiquitin-B [K08770]
UBC (101151508): polyubiquitin-C [K08770]
HCK (101149280): tyrosine-protein kinase HCK isoform X1 [K08893; EC 2.7.10.2]
E2F2 (129533700): transcription factor E2F2 isoform X1 [K09389]
IRF7 (101138881): interferon regulatory factor 7 isoform X2 [K09447]
CXCL8 (101130732): interleukin-8 [K10030]
CLEC2B (101147778): C-type lectin domain family 2 member B [K10071]
MAP1LC3C (101132259): microtubule-associated proteins 1A/1B light chain 3C [K10435]
101133681: microtubule-associated protein 1 light chain [K10435]
MAP1LC3A (101146181): microtubule-associated proteins 1A/1B light chain 3A [K10435]
101150406: microtubule-associated proteins 1A/1B light chain 3 beta 2-like [K10435]
109023730: microtubule-associated proteins 1A/1B light chain 3B [K10435]
MAP1LC3B (109025208): microtubule-associated proteins 1A/1B light chain 3B [K10435]
JAK1 (101133331): tyrosine-protein kinase JAK1 [K11217; EC 2.7.10.2]
TYK2 (101129051): non-receptor tyrosine-protein kinase TYK2 isoform X1 [K11219; EC 2.7.10.2]
STAT1 (101131770): signal transducer and activator of transcription 1-alpha/beta [K11220]
STAT2 (101146695): signal transducer and activator of transcription 2 isoform X1 [K11221]
PTGS2 (101146681): prostaglandin G/H synthase 2 [K11987; EC 1.14.99.1]
PREX1 (101149045): phosphatidylinositol-3,4,5-trisphosphate-dependent Rac exchanger 1 protein [K12365]
BAK1 (101154455): bcl-2 homologous antagonist/killer isoform X2 [K14021]
ZFP36 (101124346): tristetraprolin [K15308]
EIF2AK2 (101133221): interferon-induced, double-stranded RNA-activated protein kinase [K16195; EC 2.7.11.1]
NFATC2 (101131247): nuclear factor of activated T-cells, cytoplasmic 2 isoform X1 [K17332]
NFATC3 (101142854): nuclear factor of activated T-cells, cytoplasmic 3 isoform X1 [K17333]
NFATC4 (101128787): nuclear factor of activated T-cells, cytoplasmic 4 isoform X1 [K17334]
PDGFB (101138492): platelet-derived growth factor subunit [K17386]
E2F1 (101137595): transcription factor E2F1 [K17454]
ATG14 (101139523): beclin 1-associated autophagy-related key regulator [K17889]
RCAN1 (101153139): calcipressin-1 isoform X1 [K17901]
FGF2 (101137337): fibroblast growth factor 2 [K18497]
PIK3CG (101153738): phosphatidylinositol 4,5-bisphosphate 3-kinase catalytic subunit gamma isoform [K21289; EC 2.7.1.153]
PIK3R6 (101128094): phosphoinositide 3-kinase regulatory subunit 6 [K21290]
PIK3R5 (101128463): phosphoinositide 3-kinase regulatory subunit 5 isoform X1 [K21290]
CD200R1L (101151155): cell surface glycoprotein CD200 receptor [K21668]
CD200R1 (101151886): cell surface glycoprotein CD200 receptor [K21668]
